Flp/Tad pili in Ethanoligenens harbinense YUAN-3

Genome GCF_000178115.2 (Clostridia); 2 of 12 orthologous groups present.

- CpaB, Flp/Tad pilus assembly protein CpaB/RcpC (COG3745): ETHHA_RS12320 (WP_013486287.1, 287 aa)
- TadB, Flp/Tad pilus assembly platform protein TadB (COG4965): ETHHA_RS12335 (WP_137143913.1, 351 aa)
Not found in this genome: CpaA (COG4960), CpaC (COG4964), CpaE (COG4963), CpaF (COG4962), Flp (COG3847), RcpB (COG6008), TadC (COG2064), TadD (COG5010), TadE (COG4961), TadF (COG6007)
